MapMan bin: Nucleotide metabolism > pyrimidines > de novo biosynthesis > dihydroorotase
Species: Zostera marina
Database: MapMan bin assignment (PLAZA 5.0)
Identifier: 6.2.1.3
Parent bin: Nucleotide metabolism > pyrimidines > de novo biosynthesis

Genes assigned to this bin (1):
- Zosma01g08200
